Tricarboxylic acid cycle in Corynespora cassiicola Philippines

Class: Carbohydrate metabolism. Proteins placed by automatic annotation (unreviewed entries).

Sub-pathway: succinate from succinyl-CoA (ligase route)
Step 1 of 1: succinate--CoA ligase (ADP-forming) (EC 6.2.1.5). Genes: BS50DRAFT_493183 (A0A2T2NMU9), BS50DRAFT_608125 (A0A2T2P094)
  succinate + ATP + CoA = succinyl-CoA + ADP + phosphate [RHEA:17661]

Sub-pathway: fumarate from succinate (eukaryal route)
Step 1 of 1: succinate dehydrogenase (EC 1.3.5.1). Genes: BS50DRAFT_579001 (A0A2T2N6H1), BS50DRAFT_504948 (A0A2T2N746), BS50DRAFT_556364 (A0A2T2NJU0)
  a quinone + succinate = fumarate + a quinol [RHEA:40523]
